Organism: Solanum lycopersicum
Source: MapMan bin assignment (PLAZA 5.0)

Genes assigned to this bin (3):
- LOC101250913 (replication protein A 70 kDa DNA-binding subunit A-like)
- LOC101255870 (replication protein A 70 kDa DNA-binding subunit B)
- LOC101259439 (replication protein A 70 kDa DNA-binding subunit A)

MapMan bin: Cell cycle organisation > DNA replication > elongation > single-stranded-DNA binding RPA complex > component RPA1
Identifier: 13.2.3.5.1
Parent bin: Cell cycle organisation > DNA replication > elongation > single-stranded-DNA binding RPA complex
